Organism: Vanilla planifolia
Source: MapMan bin assignment (PLAZA 5.0)

Ribosomal protein S6 (1):
HPP92_014264

S6K-dependent protein translation regulator (3):
HPP92_006210, HPP92_022765, HPP92_022766

MapMan bin: Multi-process regulation > TOR (Target Of Rapamycin) signalling > TOR kinase substrates
Identifier: 27.10.2
Parent bin: Multi-process regulation > TOR (Target Of Rapamycin) signalling
Child terms with annotated genes: Multi-process regulation > TOR (Target Of Rapamycin) signalling > TOR kinase substrates > TOR-dependent ribosomal protein S6 kinase (S6K) (1); Multi-process regulation > TOR (Target Of Rapamycin) signalling > TOR kinase substrates > S6K-dependent protein translation regulator (MRF) (3)
